MapMan bin: RNA processing > RNA modification > methylthiolation > tRNA methylthiotransferase
Species: Arabidopsis thaliana
Database: MapMan bin assignment (PLAZA 5.0)
Identifier: 16.5.6.1
Parent bin: RNA processing > RNA modification > methylthiolation

Genes assigned to this bin (1):
- AT1G72090 (Methylthiotransferase)
